Organism: Comamonas serinivorans. Proteins placed by automatic annotation (unreviewed entries).

Sub-pathway: UDP-alpha-D-glucuronate from UDP-alpha-D-glucose
Step 1 of 1: UDP-glucose 6-dehydrogenase (EC 1.1.1.22). Genes: CCO03_04665 (A0A1Y0EKU0)
  UDP-alpha-D-glucose + 2 NAD(+) + H2O = UDP-alpha-D-glucuronate + 2 NADH + 3 H(+) [RHEA:23596]

Pathway: UDP-alpha-D-glucuronate biosynthesis (nucleotide-sugar biosynthesis) in Comamonas serinivorans.
